Organism: Yimella lutea. Proteins placed by automatic annotation (unreviewed entries).

Sub-pathway: betaine aldehyde from choline (cytochrome c reductase route)
Step 1 of 1: choline dehydrogenase (EC 1.1.99.1). Genes: FB459_0303 (A0A542EC89)
  choline + A = betaine aldehyde + AH2 [RHEA:17433]

Pathway: betaine biosynthesis via choline pathway (amine and polyamine biosynthesis) in Yimella lutea.
